MapMan bin: Lipid metabolism > phytosterol biosynthesis > plant sterol pathway > delta7-sterol C-5 desaturase
Species: Calamus simplicifolius
Database: MapMan bin assignment (PLAZA 5.0)
Identifier: 5.5.1.5
Parent bin: Lipid metabolism > phytosterol biosynthesis > plant sterol pathway

Genes assigned to this bin (2):
- CALSI_Maker00040873
- CALSI_Maker00012472
